Molybdopterin biosynthesis in Mycobacterium tuberculosis CDC1551

Class: Cofactor biosynthesis. Proteins placed by automatic annotation (unreviewed entries).

Other members. Genes: moaD (MT3194.1, Q7D640)
